Aminoacyl-tRNA synthetases in Fretibacterium fastidiosum SGP1

Genome GCF_000210715.1 (Synergistota); 18 of 26 orthologous groups present.

- AlaS, Alanyl-tRNA synthetase (COG0013; EC 6.1.1.7): SY1_RS03215 (WP_015556165.1, 879 aa)
- ArgS, Arginyl-tRNA synthetase (COG0018; EC 6.1.1.19): SY1_RS07420 (WP_015556649.1, 572 aa)
- AspS, Aspartyl-tRNA synthetase (COG0173; EC 6.1.1.12): SY1_RS10620 (WP_015557020.1, 608 aa)
- GatA, Asp-tRNAAsn/Glu-tRNAGln amidotransferase A subunit or related amidase (COG0154; EC 6.3.5.7): SY1_RS11045 (WP_208873809.1, 487 aa)
- GatB, Asp-tRNAAsn/Glu-tRNAGln amidotransferase B subunit (COG0064): SY1_RS11040 (WP_015557064.1, 496 aa)
- GatC, Asp-tRNAAsn/Glu-tRNAGln amidotransferase C subunit (COG0721): SY1_RS11050 (WP_015557065.1, 96 aa)
- IleS, Isoleucyl-tRNA synthetase (COG0060; EC 6.1.1.5): SY1_RS05205 (WP_208872947.1, 436 aa), SY1_RS05210 (WP_208872948.1, 377 aa)
- LeuS, Leucyl-tRNA synthetase (COG0495; EC 6.1.1.4): SY1_RS03120 (WP_208872668.1, 551 aa), SY1_RS03125 (WP_208872669.1, 281 aa)
- LysU, Lysyl-tRNA synthetase (class II) (COG1190; EC 6.1.1.6): SY1_RS03395 (WP_015556191.1, 511 aa)
- MetG, Methionyl-tRNA synthetase (COG0143; EC 6.1.1.10): SY1_RS06785 (WP_208874016.1, 647 aa)
- PheS, Phenylalanyl-tRNA synthetase alpha subunit (COG0016; EC 6.1.1.20): SY1_RS09965 (WP_243440729.1, 339 aa)
- PheT, Phenylalanyl-tRNA synthetase beta subunit (COG0072; EC 6.1.1.20): SY1_RS09955 (WP_208873669.1, 698 aa)
- ProS, Prolyl-tRNA synthetase (COG0442; EC 6.1.1.15): SY1_RS01735 (WP_015555981.1, 479 aa)
- SerS, Seryl-tRNA synthetase (COG0172; EC 6.1.1.11): SY1_RS10935 (WP_015557052.1, 425 aa)
- TrpS, Tryptophanyl-tRNA synthetase (COG0180; EC 6.1.1.2): SY1_RS06570 (WP_208873146.1, 336 aa)
- TyrS, Tyrosyl-tRNA synthetase (COG0162; EC 6.1.1.1): SY1_RS10900 (WP_015557049.1, 427 aa)
- ThrS, Threonyl-tRNA synthetase (COG0441; EC 6.1.1.3): SY1_RS06140 (WP_015556512.1, 633 aa)
- ValS, Valyl-tRNA synthetase (COG0525; EC 6.1.1.9): SY1_RS10605 (WP_015557017.1, 883 aa)
Not found in this genome: AsnS (COG0017), CysS (COG0215), GlyS (COG0751), GlyQ (COG0752), GRS1 (COG0423), HisS (COG0124), LysS (COG1384), SepRS (COG2024)
